# Protein biosynthesis > organelle machinery > plastidial ribosome > large ribosomal subunit proteome > component psPSRP5

Organism: Capsicum annuum
Source: MapMan bin assignment (PLAZA 5.0)

Genes assigned to this bin (2):
- CAN.G128.101
- CAN.G959.26

Identifier: 17.7.2.1.32
Parent bin: Protein biosynthesis > organelle machinery > plastidial ribosome > large ribosomal subunit proteome
